Glycogen biosynthesis in Gillisella taibaishanensis

Class: Glycan biosynthesis. Proteins placed by automatic annotation (unreviewed entries).

Member: glucose-1-phosphate adenylyltransferase (EC 2.7.7.27). Genes: glgC (BJF91_21770, A0A1Q9A533)
  alpha-D-glucose 1-phosphate + ATP + H(+) = ADP-alpha-D-glucose + diphosphate [RHEA:12120]
Member: starch synthase (EC 2.4.1.21). Genes: glgA (BJF91_21775, A0A1Q9A512), glgA (BJF91_15690, A0A1Q9AA54)
  [(1->4)-alpha-D-glucosyl](n) + ADP-alpha-D-glucose = [(1->4)-alpha-D-glucosyl](n+1) + ADP + H(+) [RHEA:18189]
Other members. Genes: glgB (BJF91_21765, A0A1Q9A4Y4), glgB (BJF91_13175, A0A1Q9A6Q9)
